Organism: Sinocyclocheilus anshuiensis. Proteins placed by automatic annotation (unreviewed entries).

Member: diacylglycerol kinase (ATP) (EC 2.7.1.107); alkylglycerol kinase (EC 2.7.1.93). Genes: LOC107703288 (A0A671RU53)
  1,2-di-(9Z-octadecenoyl)-sn-glycerol + ATP = 1,2-di-(9Z-octadecenoyl)-sn-glycero-3-phosphate + ADP + H(+) [RHEA:40327]
  a 1,2-diacyl-sn-glycerol + ATP = a 1,2-diacyl-sn-glycero-3-phosphate + ADP + H(+) [RHEA:10272]
  1-octadecanoyl-2-(5Z,8Z,11Z,14Z-eicosatetraenoyl)-sn-glycerol + ATP = 1-octadecanoyl-2-(5Z,8Z,11Z,14Z-eicosatetraenoyl)-sn-glycero-3-phosphate + ADP + H(+) [RHEA:40323]
  1,2-didecanoyl-sn-glycerol + ATP = 1,2-didecanoyl-sn-glycero-3-phosphate + ADP + H(+) [RHEA:43428]
  1-O-hexadecyl-sn-glycerol + ATP = 1-O-hexadecyl-sn-glycero-3-phosphate + ADP + H(+) [RHEA:41672]
  a 1-O-alkyl-sn-glycerol + ATP = a 1-O-alkyl-sn-glycero-3-phosphate + ADP + H(+) [RHEA:16937]
  1-O-alkyl-2-acyl-sn-glycerol + ATP = 1-O-alkyl-2-acyl-sn-glycero-3-phosphate + ADP + H(+) [RHEA:44072]
  1-O-hexadecyl-2-acetyl-sn-glycerol + ATP = 1-O-hexadecyl-2-acetyl-sn-glycero-3-phosphate + ADP + H(+) [RHEA:41676]
  1-O-hexadecyl-2-(9Z-octadecenoyl)-sn-glycerol + ATP = 1-O-hexadecyl-2-(9Z-octadecenoyl)-sn-glycero-3-phosphate + ADP + H(+) [RHEA:40407]
  1-O-hexadecyl-2-(5Z,8Z,11Z,14Z-eicosatetraenoyl)-sn-glycerol + ATP = 1-O-hexadecyl-2-(5Z,8Z,11Z,14Z-eicosatetraenoyl)-sn-glycero-3-phosphate + ADP + H(+) [RHEA:40403]
  1-hexadecanoyl-2-(9Z-octadecenoyl)-sn-glycerol + ATP = 1-hexadecanoyl-2-(9Z-octadecenoyl)-sn-glycero-3-phosphate + ADP + H(+) [RHEA:43416]
  1-hexadecanoyl-2-(5Z,8Z,11Z,14Z-eicosatetraenoyl)-sn-glycerol + ATP = 1-hexadecanoyl-2-(5Z,8Z,11Z,14Z-eicosatetraenoyl)-sn-glycero-3-phosphate + ADP + H(+) [RHEA:40335]
  1,2-di-(5Z,8Z,11Z,14Z)-eicosatetraenoyl-sn-glycerol + ATP = 1,2-di-(5Z,8Z,11Z,14Z)-eicosatetraenoyl-sn-glycero-3-phosphate + ADP + H(+) [RHEA:40351]
  1-eicosanoyl-2-(5Z,8Z,11Z,14Z)-eicosatetraenoyl-sn-glycerol + ATP = 1-eicosanoyl-2-(5Z,8Z,11Z,14Z)-eicosatetraenoyl-sn-glycero-3-phosphate + ADP + H(+) [RHEA:40331]
  1-octadecanoyl-2-(9Z-octadecenoyl)-sn-glycerol + ATP = 1-octadecanoyl-2-(9Z-octadecenoyl)-sn-glycero-3-phosphate + ADP + H(+) [RHEA:43424]
  1-(9Z-octadecenoyl)-2-hexadecanoyl-sn-glycerol + ATP = 1-(9Z)-octadecenoyl-2-hexadecanoyl-sn-glycero-3-phosphate + ADP + H(+) [RHEA:43420]
  1-octadecanoyl-2-(4Z,7Z,10Z,13Z,16Z,19Z-docosahexaenoyl)-sn-glycerol + ATP = 1-octadecanoyl-2-(4Z,7Z,10Z,13Z,16Z,19Z-docosahexaenoyl)-sn-glycero-3-phosphate + ADP + H(+) [RHEA:40359]
  1,2-ditetradecanoyl-sn-glycerol + ATP = 1,2-ditetradecanoyl-sn-glycero-3-phosphate + ADP + H(+) [RHEA:43444]
Member: diacylglycerol kinase (ATP) (EC 2.7.1.107); alkylglycerol kinase (EC 2.7.1.93). Genes: LOC107703288 (A0A671RUM9)
  1,2-di-(9Z-octadecenoyl)-sn-glycerol + ATP = 1,2-di-(9Z-octadecenoyl)-sn-glycero-3-phosphate + ADP + H(+) [RHEA:40327]
  a 1,2-diacyl-sn-glycerol + ATP = a 1,2-diacyl-sn-glycero-3-phosphate + ADP + H(+) [RHEA:10272]
  1-octadecanoyl-2-(5Z,8Z,11Z,14Z-eicosatetraenoyl)-sn-glycerol + ATP = 1-octadecanoyl-2-(5Z,8Z,11Z,14Z-eicosatetraenoyl)-sn-glycero-3-phosphate + ADP + H(+) [RHEA:40323]
  1,2-didecanoyl-sn-glycerol + ATP = 1,2-didecanoyl-sn-glycero-3-phosphate + ADP + H(+) [RHEA:43428]
  1-O-hexadecyl-sn-glycerol + ATP = 1-O-hexadecyl-sn-glycero-3-phosphate + ADP + H(+) [RHEA:41672]
  1-O-hexadecyl-2-acetyl-sn-glycerol + ATP = 1-O-hexadecyl-2-acetyl-sn-glycero-3-phosphate + ADP + H(+) [RHEA:41676]
  a 1-O-alkyl-sn-glycerol + ATP = a 1-O-alkyl-sn-glycero-3-phosphate + ADP + H(+) [RHEA:16937]
  1-O-alkyl-2-acyl-sn-glycerol + ATP = 1-O-alkyl-2-acyl-sn-glycero-3-phosphate + ADP + H(+) [RHEA:44072]
  1-O-hexadecyl-2-(5Z,8Z,11Z,14Z-eicosatetraenoyl)-sn-glycerol + ATP = 1-O-hexadecyl-2-(5Z,8Z,11Z,14Z-eicosatetraenoyl)-sn-glycero-3-phosphate + ADP + H(+) [RHEA:40403]
  1-hexadecanoyl-2-(9Z-octadecenoyl)-sn-glycerol + ATP = 1-hexadecanoyl-2-(9Z-octadecenoyl)-sn-glycero-3-phosphate + ADP + H(+) [RHEA:43416]
  1-O-hexadecyl-2-(9Z-octadecenoyl)-sn-glycerol + ATP = 1-O-hexadecyl-2-(9Z-octadecenoyl)-sn-glycero-3-phosphate + ADP + H(+) [RHEA:40407]
  1,2-di-(5Z,8Z,11Z,14Z)-eicosatetraenoyl-sn-glycerol + ATP = 1,2-di-(5Z,8Z,11Z,14Z)-eicosatetraenoyl-sn-glycero-3-phosphate + ADP + H(+) [RHEA:40351]
  1-eicosanoyl-2-(5Z,8Z,11Z,14Z)-eicosatetraenoyl-sn-glycerol + ATP = 1-eicosanoyl-2-(5Z,8Z,11Z,14Z)-eicosatetraenoyl-sn-glycero-3-phosphate + ADP + H(+) [RHEA:40331]
  1-hexadecanoyl-2-(5Z,8Z,11Z,14Z-eicosatetraenoyl)-sn-glycerol + ATP = 1-hexadecanoyl-2-(5Z,8Z,11Z,14Z-eicosatetraenoyl)-sn-glycero-3-phosphate + ADP + H(+) [RHEA:40335]
  1,2-ditetradecanoyl-sn-glycerol + ATP = 1,2-ditetradecanoyl-sn-glycero-3-phosphate + ADP + H(+) [RHEA:43444]
  1-octadecanoyl-2-(9Z-octadecenoyl)-sn-glycerol + ATP = 1-octadecanoyl-2-(9Z-octadecenoyl)-sn-glycero-3-phosphate + ADP + H(+) [RHEA:43424]
  1-octadecanoyl-2-(4Z,7Z,10Z,13Z,16Z,19Z-docosahexaenoyl)-sn-glycerol + ATP = 1-octadecanoyl-2-(4Z,7Z,10Z,13Z,16Z,19Z-docosahexaenoyl)-sn-glycero-3-phosphate + ADP + H(+) [RHEA:40359]
  1-(9Z-octadecenoyl)-2-hexadecanoyl-sn-glycerol + ATP = 1-(9Z)-octadecenoyl-2-hexadecanoyl-sn-glycero-3-phosphate + ADP + H(+) [RHEA:43420]
Member: diacylglycerol kinase (ATP) (EC 2.7.1.107); alkylglycerol kinase (EC 2.7.1.93). Genes: LOC107703288 (A0A671RT77)
  1,2-di-(9Z-octadecenoyl)-sn-glycerol + ATP = 1,2-di-(9Z-octadecenoyl)-sn-glycero-3-phosphate + ADP + H(+) [RHEA:40327]
  a 1,2-diacyl-sn-glycerol + ATP = a 1,2-diacyl-sn-glycero-3-phosphate + ADP + H(+) [RHEA:10272]
  1-octadecanoyl-2-(5Z,8Z,11Z,14Z-eicosatetraenoyl)-sn-glycerol + ATP = 1-octadecanoyl-2-(5Z,8Z,11Z,14Z-eicosatetraenoyl)-sn-glycero-3-phosphate + ADP + H(+) [RHEA:40323]
  1,2-didecanoyl-sn-glycerol + ATP = 1,2-didecanoyl-sn-glycero-3-phosphate + ADP + H(+) [RHEA:43428]
  1-O-hexadecyl-sn-glycerol + ATP = 1-O-hexadecyl-sn-glycero-3-phosphate + ADP + H(+) [RHEA:41672]
  1-O-alkyl-2-acyl-sn-glycerol + ATP = 1-O-alkyl-2-acyl-sn-glycero-3-phosphate + ADP + H(+) [RHEA:44072]
  1-O-hexadecyl-2-acetyl-sn-glycerol + ATP = 1-O-hexadecyl-2-acetyl-sn-glycero-3-phosphate + ADP + H(+) [RHEA:41676]
  a 1-O-alkyl-sn-glycerol + ATP = a 1-O-alkyl-sn-glycero-3-phosphate + ADP + H(+) [RHEA:16937]
  1-O-hexadecyl-2-(5Z,8Z,11Z,14Z-eicosatetraenoyl)-sn-glycerol + ATP = 1-O-hexadecyl-2-(5Z,8Z,11Z,14Z-eicosatetraenoyl)-sn-glycero-3-phosphate + ADP + H(+) [RHEA:40403]
  1-hexadecanoyl-2-(9Z-octadecenoyl)-sn-glycerol + ATP = 1-hexadecanoyl-2-(9Z-octadecenoyl)-sn-glycero-3-phosphate + ADP + H(+) [RHEA:43416]
  1-O-hexadecyl-2-(9Z-octadecenoyl)-sn-glycerol + ATP = 1-O-hexadecyl-2-(9Z-octadecenoyl)-sn-glycero-3-phosphate + ADP + H(+) [RHEA:40407]
  1-hexadecanoyl-2-(5Z,8Z,11Z,14Z-eicosatetraenoyl)-sn-glycerol + ATP = 1-hexadecanoyl-2-(5Z,8Z,11Z,14Z-eicosatetraenoyl)-sn-glycero-3-phosphate + ADP + H(+) [RHEA:40335]
  1-eicosanoyl-2-(5Z,8Z,11Z,14Z)-eicosatetraenoyl-sn-glycerol + ATP = 1-eicosanoyl-2-(5Z,8Z,11Z,14Z)-eicosatetraenoyl-sn-glycero-3-phosphate + ADP + H(+) [RHEA:40331]
  1,2-di-(5Z,8Z,11Z,14Z)-eicosatetraenoyl-sn-glycerol + ATP = 1,2-di-(5Z,8Z,11Z,14Z)-eicosatetraenoyl-sn-glycero-3-phosphate + ADP + H(+) [RHEA:40351]
  1-octadecanoyl-2-(4Z,7Z,10Z,13Z,16Z,19Z-docosahexaenoyl)-sn-glycerol + ATP = 1-octadecanoyl-2-(4Z,7Z,10Z,13Z,16Z,19Z-docosahexaenoyl)-sn-glycero-3-phosphate + ADP + H(+) [RHEA:40359]
  1-octadecanoyl-2-(9Z-octadecenoyl)-sn-glycerol + ATP = 1-octadecanoyl-2-(9Z-octadecenoyl)-sn-glycero-3-phosphate + ADP + H(+) [RHEA:43424]
  1-(9Z-octadecenoyl)-2-hexadecanoyl-sn-glycerol + ATP = 1-(9Z)-octadecenoyl-2-hexadecanoyl-sn-glycero-3-phosphate + ADP + H(+) [RHEA:43420]
  1,2-ditetradecanoyl-sn-glycerol + ATP = 1,2-ditetradecanoyl-sn-glycero-3-phosphate + ADP + H(+) [RHEA:43444]
Member: diacylglycerol kinase (ATP) (EC 2.7.1.107); alkylglycerol kinase (EC 2.7.1.93). Genes: LOC107701752 (A0A671SHE0)
  1,2-di-(9Z-octadecenoyl)-sn-glycerol + ATP = 1,2-di-(9Z-octadecenoyl)-sn-glycero-3-phosphate + ADP + H(+) [RHEA:40327]
  a 1,2-diacyl-sn-glycerol + ATP = a 1,2-diacyl-sn-glycero-3-phosphate + ADP + H(+) [RHEA:10272]
  1-octadecanoyl-2-(5Z,8Z,11Z,14Z-eicosatetraenoyl)-sn-glycerol + ATP = 1-octadecanoyl-2-(5Z,8Z,11Z,14Z-eicosatetraenoyl)-sn-glycero-3-phosphate + ADP + H(+) [RHEA:40323]
  1,2-didecanoyl-sn-glycerol + ATP = 1,2-didecanoyl-sn-glycero-3-phosphate + ADP + H(+) [RHEA:43428]
  1-O-hexadecyl-sn-glycerol + ATP = 1-O-hexadecyl-sn-glycero-3-phosphate + ADP + H(+) [RHEA:41672]
  1-O-alkyl-2-acyl-sn-glycerol + ATP = 1-O-alkyl-2-acyl-sn-glycero-3-phosphate + ADP + H(+) [RHEA:44072]
  1-O-hexadecyl-2-acetyl-sn-glycerol + ATP = 1-O-hexadecyl-2-acetyl-sn-glycero-3-phosphate + ADP + H(+) [RHEA:41676]
  a 1-O-alkyl-sn-glycerol + ATP = a 1-O-alkyl-sn-glycero-3-phosphate + ADP + H(+) [RHEA:16937]
  1-O-hexadecyl-2-(9Z-octadecenoyl)-sn-glycerol + ATP = 1-O-hexadecyl-2-(9Z-octadecenoyl)-sn-glycero-3-phosphate + ADP + H(+) [RHEA:40407]
  1-O-hexadecyl-2-(5Z,8Z,11Z,14Z-eicosatetraenoyl)-sn-glycerol + ATP = 1-O-hexadecyl-2-(5Z,8Z,11Z,14Z-eicosatetraenoyl)-sn-glycero-3-phosphate + ADP + H(+) [RHEA:40403]
  1-hexadecanoyl-2-(9Z-octadecenoyl)-sn-glycerol + ATP = 1-hexadecanoyl-2-(9Z-octadecenoyl)-sn-glycero-3-phosphate + ADP + H(+) [RHEA:43416]
  2-(9Z-octadecenoyl)-glycerol + ATP = 2-(9Z-octadecenoyl)-sn-glycero-3-phosphate + ADP + H(+) [RHEA:63328]
  1,2-dihexadecanoyl-sn-glycerol + ATP = 1,2-dihexadecanoyl-sn-glycero-3-phosphate + ADP + H(+) [RHEA:63324]
Member: diacylglycerol kinase (ATP) (EC 2.7.1.107); alkylglycerol kinase (EC 2.7.1.93). Genes: LOC107656176 (A0A671Q4M9)
  1,2-di-(9Z-octadecenoyl)-sn-glycerol + ATP = 1,2-di-(9Z-octadecenoyl)-sn-glycero-3-phosphate + ADP + H(+) [RHEA:40327]
  a 1,2-diacyl-sn-glycerol + ATP = a 1,2-diacyl-sn-glycero-3-phosphate + ADP + H(+) [RHEA:10272]
  1-octadecanoyl-2-(5Z,8Z,11Z,14Z-eicosatetraenoyl)-sn-glycerol + ATP = 1-octadecanoyl-2-(5Z,8Z,11Z,14Z-eicosatetraenoyl)-sn-glycero-3-phosphate + ADP + H(+) [RHEA:40323]
  1,2-didecanoyl-sn-glycerol + ATP = 1,2-didecanoyl-sn-glycero-3-phosphate + ADP + H(+) [RHEA:43428]
  1-O-hexadecyl-2-acetyl-sn-glycerol + ATP = 1-O-hexadecyl-2-acetyl-sn-glycero-3-phosphate + ADP + H(+) [RHEA:41676]
  a 1-O-alkyl-sn-glycerol + ATP = a 1-O-alkyl-sn-glycero-3-phosphate + ADP + H(+) [RHEA:16937]
  1-O-hexadecyl-sn-glycerol + ATP = 1-O-hexadecyl-sn-glycero-3-phosphate + ADP + H(+) [RHEA:41672]
  1-O-alkyl-2-acyl-sn-glycerol + ATP = 1-O-alkyl-2-acyl-sn-glycero-3-phosphate + ADP + H(+) [RHEA:44072]
  1-O-hexadecyl-2-(9Z-octadecenoyl)-sn-glycerol + ATP = 1-O-hexadecyl-2-(9Z-octadecenoyl)-sn-glycero-3-phosphate + ADP + H(+) [RHEA:40407]
  1-O-hexadecyl-2-(5Z,8Z,11Z,14Z-eicosatetraenoyl)-sn-glycerol + ATP = 1-O-hexadecyl-2-(5Z,8Z,11Z,14Z-eicosatetraenoyl)-sn-glycero-3-phosphate + ADP + H(+) [RHEA:40403]
  1-hexadecanoyl-2-(9Z-octadecenoyl)-sn-glycerol + ATP = 1-hexadecanoyl-2-(9Z-octadecenoyl)-sn-glycero-3-phosphate + ADP + H(+) [RHEA:43416]
  1-eicosanoyl-2-(5Z,8Z,11Z,14Z)-eicosatetraenoyl-sn-glycerol + ATP = 1-eicosanoyl-2-(5Z,8Z,11Z,14Z)-eicosatetraenoyl-sn-glycero-3-phosphate + ADP + H(+) [RHEA:40331]
  1,2-di-(5Z,8Z,11Z,14Z)-eicosatetraenoyl-sn-glycerol + ATP = 1,2-di-(5Z,8Z,11Z,14Z)-eicosatetraenoyl-sn-glycero-3-phosphate + ADP + H(+) [RHEA:40351]
  1-hexadecanoyl-2-(5Z,8Z,11Z,14Z-eicosatetraenoyl)-sn-glycerol + ATP = 1-hexadecanoyl-2-(5Z,8Z,11Z,14Z-eicosatetraenoyl)-sn-glycero-3-phosphate + ADP + H(+) [RHEA:40335]
  1-octadecanoyl-2-(9Z-octadecenoyl)-sn-glycerol + ATP = 1-octadecanoyl-2-(9Z-octadecenoyl)-sn-glycero-3-phosphate + ADP + H(+) [RHEA:43424]
  1-octadecanoyl-2-(4Z,7Z,10Z,13Z,16Z,19Z-docosahexaenoyl)-sn-glycerol + ATP = 1-octadecanoyl-2-(4Z,7Z,10Z,13Z,16Z,19Z-docosahexaenoyl)-sn-glycero-3-phosphate + ADP + H(+) [RHEA:40359]
  1,2-ditetradecanoyl-sn-glycerol + ATP = 1,2-ditetradecanoyl-sn-glycero-3-phosphate + ADP + H(+) [RHEA:43444]
  1-(9Z-octadecenoyl)-2-hexadecanoyl-sn-glycerol + ATP = 1-(9Z)-octadecenoyl-2-hexadecanoyl-sn-glycero-3-phosphate + ADP + H(+) [RHEA:43420]
Member: diacylglycerol kinase (ATP) (EC 2.7.1.107); alkylglycerol kinase (EC 2.7.1.93). Genes: LOC107701752 (A0A671SFI2)
  1,2-di-(9Z-octadecenoyl)-sn-glycerol + ATP = 1,2-di-(9Z-octadecenoyl)-sn-glycero-3-phosphate + ADP + H(+) [RHEA:40327]
  a 1,2-diacyl-sn-glycerol + ATP = a 1,2-diacyl-sn-glycero-3-phosphate + ADP + H(+) [RHEA:10272]
  1-octadecanoyl-2-(5Z,8Z,11Z,14Z-eicosatetraenoyl)-sn-glycerol + ATP = 1-octadecanoyl-2-(5Z,8Z,11Z,14Z-eicosatetraenoyl)-sn-glycero-3-phosphate + ADP + H(+) [RHEA:40323]
  1,2-didecanoyl-sn-glycerol + ATP = 1,2-didecanoyl-sn-glycero-3-phosphate + ADP + H(+) [RHEA:43428]
  1-O-hexadecyl-2-acetyl-sn-glycerol + ATP = 1-O-hexadecyl-2-acetyl-sn-glycero-3-phosphate + ADP + H(+) [RHEA:41676]
  a 1-O-alkyl-sn-glycerol + ATP = a 1-O-alkyl-sn-glycero-3-phosphate + ADP + H(+) [RHEA:16937]
  1-O-hexadecyl-sn-glycerol + ATP = 1-O-hexadecyl-sn-glycero-3-phosphate + ADP + H(+) [RHEA:41672]
  1-O-alkyl-2-acyl-sn-glycerol + ATP = 1-O-alkyl-2-acyl-sn-glycero-3-phosphate + ADP + H(+) [RHEA:44072]
  1-O-hexadecyl-2-(9Z-octadecenoyl)-sn-glycerol + ATP = 1-O-hexadecyl-2-(9Z-octadecenoyl)-sn-glycero-3-phosphate + ADP + H(+) [RHEA:40407]
  1-O-hexadecyl-2-(5Z,8Z,11Z,14Z-eicosatetraenoyl)-sn-glycerol + ATP = 1-O-hexadecyl-2-(5Z,8Z,11Z,14Z-eicosatetraenoyl)-sn-glycero-3-phosphate + ADP + H(+) [RHEA:40403]
  1-hexadecanoyl-2-(9Z-octadecenoyl)-sn-glycerol + ATP = 1-hexadecanoyl-2-(9Z-octadecenoyl)-sn-glycero-3-phosphate + ADP + H(+) [RHEA:43416]
  2-(9Z-octadecenoyl)-glycerol + ATP = 2-(9Z-octadecenoyl)-sn-glycero-3-phosphate + ADP + H(+) [RHEA:63328]
  1,2-dihexadecanoyl-sn-glycerol + ATP = 1,2-dihexadecanoyl-sn-glycero-3-phosphate + ADP + H(+) [RHEA:63324]
Member: diacylglycerol kinase (ATP) (EC 2.7.1.107); alkylglycerol kinase (EC 2.7.1.93). Genes: LOC107703288 (A0A671RSQ8)
  1,2-di-(9Z-octadecenoyl)-sn-glycerol + ATP = 1,2-di-(9Z-octadecenoyl)-sn-glycero-3-phosphate + ADP + H(+) [RHEA:40327]
  a 1,2-diacyl-sn-glycerol + ATP = a 1,2-diacyl-sn-glycero-3-phosphate + ADP + H(+) [RHEA:10272]
  1-octadecanoyl-2-(5Z,8Z,11Z,14Z-eicosatetraenoyl)-sn-glycerol + ATP = 1-octadecanoyl-2-(5Z,8Z,11Z,14Z-eicosatetraenoyl)-sn-glycero-3-phosphate + ADP + H(+) [RHEA:40323]
  1,2-didecanoyl-sn-glycerol + ATP = 1,2-didecanoyl-sn-glycero-3-phosphate + ADP + H(+) [RHEA:43428]
  1-O-hexadecyl-2-acetyl-sn-glycerol + ATP = 1-O-hexadecyl-2-acetyl-sn-glycero-3-phosphate + ADP + H(+) [RHEA:41676]
  1-O-alkyl-2-acyl-sn-glycerol + ATP = 1-O-alkyl-2-acyl-sn-glycero-3-phosphate + ADP + H(+) [RHEA:44072]
  1-O-hexadecyl-sn-glycerol + ATP = 1-O-hexadecyl-sn-glycero-3-phosphate + ADP + H(+) [RHEA:41672]
  a 1-O-alkyl-sn-glycerol + ATP = a 1-O-alkyl-sn-glycero-3-phosphate + ADP + H(+) [RHEA:16937]
  1-O-hexadecyl-2-(9Z-octadecenoyl)-sn-glycerol + ATP = 1-O-hexadecyl-2-(9Z-octadecenoyl)-sn-glycero-3-phosphate + ADP + H(+) [RHEA:40407]
  1-O-hexadecyl-2-(5Z,8Z,11Z,14Z-eicosatetraenoyl)-sn-glycerol + ATP = 1-O-hexadecyl-2-(5Z,8Z,11Z,14Z-eicosatetraenoyl)-sn-glycero-3-phosphate + ADP + H(+) [RHEA:40403]
  1-hexadecanoyl-2-(9Z-octadecenoyl)-sn-glycerol + ATP = 1-hexadecanoyl-2-(9Z-octadecenoyl)-sn-glycero-3-phosphate + ADP + H(+) [RHEA:43416]
  1,2-di-(5Z,8Z,11Z,14Z)-eicosatetraenoyl-sn-glycerol + ATP = 1,2-di-(5Z,8Z,11Z,14Z)-eicosatetraenoyl-sn-glycero-3-phosphate + ADP + H(+) [RHEA:40351]
  1-eicosanoyl-2-(5Z,8Z,11Z,14Z)-eicosatetraenoyl-sn-glycerol + ATP = 1-eicosanoyl-2-(5Z,8Z,11Z,14Z)-eicosatetraenoyl-sn-glycero-3-phosphate + ADP + H(+) [RHEA:40331]
  1-hexadecanoyl-2-(5Z,8Z,11Z,14Z-eicosatetraenoyl)-sn-glycerol + ATP = 1-hexadecanoyl-2-(5Z,8Z,11Z,14Z-eicosatetraenoyl)-sn-glycero-3-phosphate + ADP + H(+) [RHEA:40335]
  1-(9Z-octadecenoyl)-2-hexadecanoyl-sn-glycerol + ATP = 1-(9Z)-octadecenoyl-2-hexadecanoyl-sn-glycero-3-phosphate + ADP + H(+) [RHEA:43420]
  1-octadecanoyl-2-(4Z,7Z,10Z,13Z,16Z,19Z-docosahexaenoyl)-sn-glycerol + ATP = 1-octadecanoyl-2-(4Z,7Z,10Z,13Z,16Z,19Z-docosahexaenoyl)-sn-glycero-3-phosphate + ADP + H(+) [RHEA:40359]
  1-octadecanoyl-2-(9Z-octadecenoyl)-sn-glycerol + ATP = 1-octadecanoyl-2-(9Z-octadecenoyl)-sn-glycero-3-phosphate + ADP + H(+) [RHEA:43424]
  1,2-ditetradecanoyl-sn-glycerol + ATP = 1,2-ditetradecanoyl-sn-glycero-3-phosphate + ADP + H(+) [RHEA:43444]
Member: diacylglycerol kinase (ATP) (EC 2.7.1.107); alkylglycerol kinase (EC 2.7.1.93). Genes: LOC107671885 (A0A671MVD4)
  1,2-di-(9Z-octadecenoyl)-sn-glycerol + ATP = 1,2-di-(9Z-octadecenoyl)-sn-glycero-3-phosphate + ADP + H(+) [RHEA:40327]
  a 1,2-diacyl-sn-glycerol + ATP = a 1,2-diacyl-sn-glycero-3-phosphate + ADP + H(+) [RHEA:10272]
  1-octadecanoyl-2-(5Z,8Z,11Z,14Z-eicosatetraenoyl)-sn-glycerol + ATP = 1-octadecanoyl-2-(5Z,8Z,11Z,14Z-eicosatetraenoyl)-sn-glycero-3-phosphate + ADP + H(+) [RHEA:40323]
  1,2-didecanoyl-sn-glycerol + ATP = 1,2-didecanoyl-sn-glycero-3-phosphate + ADP + H(+) [RHEA:43428]
  1-O-hexadecyl-2-acetyl-sn-glycerol + ATP = 1-O-hexadecyl-2-acetyl-sn-glycero-3-phosphate + ADP + H(+) [RHEA:41676]
  1-O-alkyl-2-acyl-sn-glycerol + ATP = 1-O-alkyl-2-acyl-sn-glycero-3-phosphate + ADP + H(+) [RHEA:44072]
  1-O-hexadecyl-sn-glycerol + ATP = 1-O-hexadecyl-sn-glycero-3-phosphate + ADP + H(+) [RHEA:41672]
  a 1-O-alkyl-sn-glycerol + ATP = a 1-O-alkyl-sn-glycero-3-phosphate + ADP + H(+) [RHEA:16937]
  1-O-hexadecyl-2-(9Z-octadecenoyl)-sn-glycerol + ATP = 1-O-hexadecyl-2-(9Z-octadecenoyl)-sn-glycero-3-phosphate + ADP + H(+) [RHEA:40407]
  1-O-hexadecyl-2-(5Z,8Z,11Z,14Z-eicosatetraenoyl)-sn-glycerol + ATP = 1-O-hexadecyl-2-(5Z,8Z,11Z,14Z-eicosatetraenoyl)-sn-glycero-3-phosphate + ADP + H(+) [RHEA:40403]
  1-hexadecanoyl-2-(9Z-octadecenoyl)-sn-glycerol + ATP = 1-hexadecanoyl-2-(9Z-octadecenoyl)-sn-glycero-3-phosphate + ADP + H(+) [RHEA:43416]
  1,2-dihexadecanoyl-sn-glycerol + ATP = 1,2-dihexadecanoyl-sn-glycero-3-phosphate + ADP + H(+) [RHEA:63324]
  2-(9Z-octadecenoyl)-glycerol + ATP = 2-(9Z-octadecenoyl)-sn-glycero-3-phosphate + ADP + H(+) [RHEA:63328]
Member: diacylglycerol kinase (ATP) (EC 2.7.1.107); alkylglycerol kinase (EC 2.7.1.93). Genes: LOC107656176 (A0A671Q2Q7)
  1,2-di-(9Z-octadecenoyl)-sn-glycerol + ATP = 1,2-di-(9Z-octadecenoyl)-sn-glycero-3-phosphate + ADP + H(+) [RHEA:40327]
  a 1,2-diacyl-sn-glycerol + ATP = a 1,2-diacyl-sn-glycero-3-phosphate + ADP + H(+) [RHEA:10272]
  1-octadecanoyl-2-(5Z,8Z,11Z,14Z-eicosatetraenoyl)-sn-glycerol + ATP = 1-octadecanoyl-2-(5Z,8Z,11Z,14Z-eicosatetraenoyl)-sn-glycero-3-phosphate + ADP + H(+) [RHEA:40323]
  1,2-didecanoyl-sn-glycerol + ATP = 1,2-didecanoyl-sn-glycero-3-phosphate + ADP + H(+) [RHEA:43428]
  1-O-alkyl-2-acyl-sn-glycerol + ATP = 1-O-alkyl-2-acyl-sn-glycero-3-phosphate + ADP + H(+) [RHEA:44072]
  a 1-O-alkyl-sn-glycerol + ATP = a 1-O-alkyl-sn-glycero-3-phosphate + ADP + H(+) [RHEA:16937]
  1-O-hexadecyl-sn-glycerol + ATP = 1-O-hexadecyl-sn-glycero-3-phosphate + ADP + H(+) [RHEA:41672]
  1-O-hexadecyl-2-acetyl-sn-glycerol + ATP = 1-O-hexadecyl-2-acetyl-sn-glycero-3-phosphate + ADP + H(+) [RHEA:41676]
  1-O-hexadecyl-2-(9Z-octadecenoyl)-sn-glycerol + ATP = 1-O-hexadecyl-2-(9Z-octadecenoyl)-sn-glycero-3-phosphate + ADP + H(+) [RHEA:40407]
  1-O-hexadecyl-2-(5Z,8Z,11Z,14Z-eicosatetraenoyl)-sn-glycerol + ATP = 1-O-hexadecyl-2-(5Z,8Z,11Z,14Z-eicosatetraenoyl)-sn-glycero-3-phosphate + ADP + H(+) [RHEA:40403]
  1-hexadecanoyl-2-(9Z-octadecenoyl)-sn-glycerol + ATP = 1-hexadecanoyl-2-(9Z-octadecenoyl)-sn-glycero-3-phosphate + ADP + H(+) [RHEA:43416]
  1-hexadecanoyl-2-(5Z,8Z,11Z,14Z-eicosatetraenoyl)-sn-glycerol + ATP = 1-hexadecanoyl-2-(5Z,8Z,11Z,14Z-eicosatetraenoyl)-sn-glycero-3-phosphate + ADP + H(+) [RHEA:40335]
  1,2-di-(5Z,8Z,11Z,14Z)-eicosatetraenoyl-sn-glycerol + ATP = 1,2-di-(5Z,8Z,11Z,14Z)-eicosatetraenoyl-sn-glycero-3-phosphate + ADP + H(+) [RHEA:40351]
  1-eicosanoyl-2-(5Z,8Z,11Z,14Z)-eicosatetraenoyl-sn-glycerol + ATP = 1-eicosanoyl-2-(5Z,8Z,11Z,14Z)-eicosatetraenoyl-sn-glycero-3-phosphate + ADP + H(+) [RHEA:40331]
  1-octadecanoyl-2-(4Z,7Z,10Z,13Z,16Z,19Z-docosahexaenoyl)-sn-glycerol + ATP = 1-octadecanoyl-2-(4Z,7Z,10Z,13Z,16Z,19Z-docosahexaenoyl)-sn-glycero-3-phosphate + ADP + H(+) [RHEA:40359]
  1-octadecanoyl-2-(9Z-octadecenoyl)-sn-glycerol + ATP = 1-octadecanoyl-2-(9Z-octadecenoyl)-sn-glycero-3-phosphate + ADP + H(+) [RHEA:43424]
  1-(9Z-octadecenoyl)-2-hexadecanoyl-sn-glycerol + ATP = 1-(9Z)-octadecenoyl-2-hexadecanoyl-sn-glycero-3-phosphate + ADP + H(+) [RHEA:43420]
  1,2-ditetradecanoyl-sn-glycerol + ATP = 1,2-ditetradecanoyl-sn-glycero-3-phosphate + ADP + H(+) [RHEA:43444]
Member: diacylglycerol kinase (ATP) (EC 2.7.1.107); alkylglycerol kinase (EC 2.7.1.93). Genes: LOC107671885 (A0A671MVH1)
  1,2-di-(9Z-octadecenoyl)-sn-glycerol + ATP = 1,2-di-(9Z-octadecenoyl)-sn-glycero-3-phosphate + ADP + H(+) [RHEA:40327]
  a 1,2-diacyl-sn-glycerol + ATP = a 1,2-diacyl-sn-glycero-3-phosphate + ADP + H(+) [RHEA:10272]
  1-octadecanoyl-2-(5Z,8Z,11Z,14Z-eicosatetraenoyl)-sn-glycerol + ATP = 1-octadecanoyl-2-(5Z,8Z,11Z,14Z-eicosatetraenoyl)-sn-glycero-3-phosphate + ADP + H(+) [RHEA:40323]
  1,2-didecanoyl-sn-glycerol + ATP = 1,2-didecanoyl-sn-glycero-3-phosphate + ADP + H(+) [RHEA:43428]
  1-O-alkyl-2-acyl-sn-glycerol + ATP = 1-O-alkyl-2-acyl-sn-glycero-3-phosphate + ADP + H(+) [RHEA:44072]
  1-O-hexadecyl-2-acetyl-sn-glycerol + ATP = 1-O-hexadecyl-2-acetyl-sn-glycero-3-phosphate + ADP + H(+) [RHEA:41676]
  1-O-hexadecyl-sn-glycerol + ATP = 1-O-hexadecyl-sn-glycero-3-phosphate + ADP + H(+) [RHEA:41672]
  a 1-O-alkyl-sn-glycerol + ATP = a 1-O-alkyl-sn-glycero-3-phosphate + ADP + H(+) [RHEA:16937]
  1-O-hexadecyl-2-(9Z-octadecenoyl)-sn-glycerol + ATP = 1-O-hexadecyl-2-(9Z-octadecenoyl)-sn-glycero-3-phosphate + ADP + H(+) [RHEA:40407]
  1-O-hexadecyl-2-(5Z,8Z,11Z,14Z-eicosatetraenoyl)-sn-glycerol + ATP = 1-O-hexadecyl-2-(5Z,8Z,11Z,14Z-eicosatetraenoyl)-sn-glycero-3-phosphate + ADP + H(+) [RHEA:40403]
  1-hexadecanoyl-2-(9Z-octadecenoyl)-sn-glycerol + ATP = 1-hexadecanoyl-2-(9Z-octadecenoyl)-sn-glycero-3-phosphate + ADP + H(+) [RHEA:43416]
  2-(9Z-octadecenoyl)-glycerol + ATP = 2-(9Z-octadecenoyl)-sn-glycero-3-phosphate + ADP + H(+) [RHEA:63328]
  1,2-dihexadecanoyl-sn-glycerol + ATP = 1,2-dihexadecanoyl-sn-glycero-3-phosphate + ADP + H(+) [RHEA:63324]
Member: diacylglycerol kinase (ATP) (EC 2.7.1.107). Genes: dgke (A0A671KXW7)
  1,2-di-(9Z-octadecenoyl)-sn-glycerol + ATP = 1,2-di-(9Z-octadecenoyl)-sn-glycero-3-phosphate + ADP + H(+) [RHEA:40327]
  a 1,2-diacyl-sn-glycerol + ATP = a 1,2-diacyl-sn-glycero-3-phosphate + ADP + H(+) [RHEA:10272]
  1-octadecanoyl-2-(9Z,12Z)-octadecadienoyl-sn-glycerol + ATP = 1-octadecanoyl-2-(9Z,12Z-octadecadienoyl)-sn-glycero-3-phosphate + ADP + H(+) [RHEA:40339]
  1-hexadecanoyl-2-(5Z,8Z,11Z,14Z-eicosatetraenoyl)-sn-glycerol + ATP = 1-hexadecanoyl-2-(5Z,8Z,11Z,14Z-eicosatetraenoyl)-sn-glycero-3-phosphate + ADP + H(+) [RHEA:40335]
  1,2-di-(5Z,8Z,11Z,14Z)-eicosatetraenoyl-sn-glycerol + ATP = 1,2-di-(5Z,8Z,11Z,14Z)-eicosatetraenoyl-sn-glycero-3-phosphate + ADP + H(+) [RHEA:40351]
  1-eicosanoyl-2-(5Z,8Z,11Z,14Z)-eicosatetraenoyl-sn-glycerol + ATP = 1-eicosanoyl-2-(5Z,8Z,11Z,14Z)-eicosatetraenoyl-sn-glycero-3-phosphate + ADP + H(+) [RHEA:40331]
  1,2-di-(9Z,12Z-octadecadienoyl)-sn-glycerol + ATP = 1,2-di-(9Z,12Z-octadecadienoyl)-sn-glycero-3-phosphate + ADP + H(+) [RHEA:40355]
Member: diacylglycerol O-acyltransferase (EC 2.3.1.20); retinol O-fatty-acyltransferase (EC 2.3.1.76). Genes: LOC107704850 (A0A671QKB5)
  13-cis-retinol + hexadecanoyl-CoA = 13-cis-retinyl hexadecanoate + CoA [RHEA:55296]
  hexadecan-1-ol + hexadecanoyl-CoA = hexadecyl hexadecanoate + CoA [RHEA:38167]
  1,2-di-(9Z-octadecenoyl)-sn-glycerol + (9Z)-octadecenoyl-CoA = 1,2,3-tri-(9Z-octadecenoyl)-glycerol + CoA [RHEA:38219]
  1-O-(9Z-octadecenyl)-glycerol + (9Z)-octadecenoyl-CoA = 1-O-(9Z-octadecyl)-3-(9Z-octadecenoyl)-glycerol + CoA [RHEA:55340]
  hexadecane-1,2-diol + hexadecanoyl-CoA = 2-hydroxyhexadecyl hexadecanoate + CoA [RHEA:38171]
  2-(9Z-octadecenoyl)-glycerol + hexadecanoyl-CoA = 1-hexadecanoyl-2-(9Z-octadecenoyl)-sn-glycerol + CoA [RHEA:38071]
  2-(9Z-octadecenoyl)-glycerol + (9Z)-octadecenoyl-CoA = 1,2-di-(9Z-octadecenoyl)-sn-glycerol + CoA [RHEA:37911]
  1-(9Z-octadecenoyl)-glycerol + (9Z)-octadecenoyl-CoA = 1,2-di-(9Z-octadecenoyl)-glycerol + CoA [RHEA:37915]
  1,3-di-(9Z-octadecenoyl)-glycerol + (9Z)-octadecenoyl-CoA = 1,2,3-tri-(9Z-octadecenoyl)-glycerol + CoA [RHEA:38435]
  hexadecane-1,2-diol + 2 hexadecanoyl-CoA = 1,2-O,O-dihexadecanoyl-1,2-hexadecanediol + 2 CoA [RHEA:38211]
  an acyl-CoA + a 1,2-diacyl-sn-glycerol = a triacyl-sn-glycerol + CoA [RHEA:10868]
  all-trans-retinol + hexadecanoyl-CoA = all-trans-retinyl hexadecanoate + CoA [RHEA:38175]
  1-octadecanoyl-2-(5Z,8Z,11Z,14Z-eicosatetraenoyl)-sn-glycerol + (9Z)-octadecenoyl-CoA = 1-octadecanoyl-2-(5Z,8Z,11Z,14Z)-eicosatetraenoyl-3-(9Z)-octadecenoyl-sn-glycerol + CoA [RHEA:38307]
  all-trans-retinol + an acyl-CoA = an all-trans-retinyl ester + CoA [RHEA:11488]
  1-O-(9Z-octadecyl)-3-(9Z-octadecenoyl)-glycerol + (9Z)-octadecenoyl-CoA = 1-O-(9Z-octadecenyl)-2,3-di-(9Z-octadecenoyl)glycerol + CoA [RHEA:55344]
  1,2-di-(9Z-octadecenoyl)-glycerol + (9Z)-octadecenoate + H(+) = 1,2,3-tri-(9Z-octadecenoyl)-glycerol + H2O [RHEA:38379]
  1,2-di-(9Z-octadecenoyl)-sn-glycerol + hexadecanoyl-CoA = 1,2-di-(9Z)-octadecenoyl-3-hexadecanoyl-sn-glycerol + CoA [RHEA:38163]
  2,3-di-(9Z)-octadecenoyl-sn-glycerol + (9Z)-octadecenoyl-CoA = 1,2,3-tri-(9Z-octadecenoyl)-glycerol + CoA [RHEA:38439]
Member: diacylglycerol O-acyltransferase (EC 2.3.1.20); retinol O-fatty-acyltransferase (EC 2.3.1.76). Genes: LOC107694771 (A0A671KQ81)
  1-O-(9Z-octadecyl)-3-(9Z-octadecenoyl)-glycerol + (9Z)-octadecenoyl-CoA = 1-O-(9Z-octadecenyl)-2,3-di-(9Z-octadecenoyl)glycerol + CoA [RHEA:55344]
  all-trans-retinol + hexadecanoyl-CoA = all-trans-retinyl hexadecanoate + CoA [RHEA:38175]
  2-(9Z-octadecenoyl)-glycerol + (9Z)-octadecenoyl-CoA = 1,2-di-(9Z-octadecenoyl)-sn-glycerol + CoA [RHEA:37911]
  1-(9Z-octadecenoyl)-glycerol + (9Z)-octadecenoyl-CoA = 1,2-di-(9Z-octadecenoyl)-glycerol + CoA [RHEA:37915]
  2,3-di-(9Z)-octadecenoyl-sn-glycerol + (9Z)-octadecenoyl-CoA = 1,2,3-tri-(9Z-octadecenoyl)-glycerol + CoA [RHEA:38439]
  1,3-di-(9Z-octadecenoyl)-glycerol + (9Z)-octadecenoyl-CoA = 1,2,3-tri-(9Z-octadecenoyl)-glycerol + CoA [RHEA:38435]
  hexadecane-1,2-diol + 2 hexadecanoyl-CoA = 1,2-O,O-dihexadecanoyl-1,2-hexadecanediol + 2 CoA [RHEA:38211]
  1,2-di-(9Z-octadecenoyl)-sn-glycerol + hexadecanoyl-CoA = 1,2-di-(9Z)-octadecenoyl-3-hexadecanoyl-sn-glycerol + CoA [RHEA:38163]
  13-cis-retinol + hexadecanoyl-CoA = 13-cis-retinyl hexadecanoate + CoA [RHEA:55296]
  1,2-di-(9Z-octadecenoyl)-glycerol + (9Z)-octadecenoate + H(+) = 1,2,3-tri-(9Z-octadecenoyl)-glycerol + H2O [RHEA:38379]
  1-octadecanoyl-2-(5Z,8Z,11Z,14Z-eicosatetraenoyl)-sn-glycerol + (9Z)-octadecenoyl-CoA = 1-octadecanoyl-2-(5Z,8Z,11Z,14Z)-eicosatetraenoyl-3-(9Z)-octadecenoyl-sn-glycerol + CoA [RHEA:38307]
  an acyl-CoA + a 1,2-diacyl-sn-glycerol = a triacyl-sn-glycerol + CoA [RHEA:10868]
  hexadecan-1-ol + hexadecanoyl-CoA = hexadecyl hexadecanoate + CoA [RHEA:38167]
  2-(9Z-octadecenoyl)-glycerol + hexadecanoyl-CoA = 1-hexadecanoyl-2-(9Z-octadecenoyl)-sn-glycerol + CoA [RHEA:38071]
  all-trans-retinol + an acyl-CoA = an all-trans-retinyl ester + CoA [RHEA:11488]
  1-O-(9Z-octadecenyl)-glycerol + (9Z)-octadecenoyl-CoA = 1-O-(9Z-octadecyl)-3-(9Z-octadecenoyl)-glycerol + CoA [RHEA:55340]
  1,2-di-(9Z-octadecenoyl)-sn-glycerol + (9Z)-octadecenoyl-CoA = 1,2,3-tri-(9Z-octadecenoyl)-glycerol + CoA [RHEA:38219]
  hexadecane-1,2-diol + hexadecanoyl-CoA = 2-hydroxyhexadecyl hexadecanoate + CoA [RHEA:38171]

Pathway: glycerolipid metabolism (lipid metabolism) in Sinocyclocheilus anshuiensis. (part 3 of 3)
